Isopentenyl diphosphate biosynthesis via mevalonate pathway in Phytophthora palmivora

Class: Isoprenoid biosynthesis. Proteins placed by automatic annotation (unreviewed entries).

Sub-pathway: isopentenyl diphosphate from (R)-mevalonate
Step 1 of 3: mevalonate kinase (EC 2.7.1.36). Genes: PHPALM_37698 (A0A2P4WWU3)
  (R)-mevalonate + ATP = (R)-5-phosphomevalonate + ADP + H(+) [RHEA:17065]

Not placed at a step:
Other members. Genes: PHPALM_18374 (A0A2P4XJW1), PHPALM_15809 (A0A2P4XRB0)
